One subsystem of 16bestgem Heterosigma akashiwo, a genome-scale metabolic model of Heterosigma akashiwo: 10 reactions and 33 genes.

- a short-chain (2E)-2-methyl-2-enoyl-CoA + H2O → a short-chain (3S)-3-hydroxy-2-methylacyl-CoA in the cytosol. RXN-21779, encoded by (H_akashiwo_Contig266_2_1) or (H_akashiwo_Contig1429_4_1 and H_akashiwo_Contig1429_3_1) or (H_akashiwo_Contig199_9_1 and H_akashiwo_Contig134_11_1) or (H_akashiwo_Contig844_1_1 and H_akashiwo_Contig1429_4_1 and H_akashiwo_Contig1429_3_1) or (H_akashiwo_Contig442_6_1) or (H_akashiwo_Contig497_6_1) or (H_akashiwo_Contig2757_5_1) or (H_akashiwo_Contig1024_5_1 and H_akashiwo_Contig511_3_1 and H_akashiwo_Contig511_4_1) or (H_akashiwo_Contig45_4_1) or (H_akashiwo_Contig3012_2_2).
- a short-chain 2-methyl-3-oxoacyl-CoA + coenzyme A → a short-chain 2-methyl fatty acyl-CoA + propanoyl-CoA in the cytosol. RXN-21785, encoded by (H_akashiwo_Contig199_9_1 and H_akashiwo_Contig134_11_1) or (H_akashiwo_Contig162_19_1) or (H_akashiwo_Contig134_2_1 and H_akashiwo_Contig1509_2_2) or (H_akashiwo_Contig1429_4_1 and H_akashiwo_Contig1429_3_1) or (H_akashiwo_Contig844_1_1 and H_akashiwo_Contig1429_4_1 and H_akashiwo_Contig1429_3_1) or (H_akashiwo_Contig9_91_1 and H_akashiwo_Contig1436_4_1) or (H_akashiwo_Contig3050_1_1) or (H_akashiwo_Contig1509_2_1).
- a medium-chain 2-methyl fatty acyl-CoA + an oxidized electron-transfer flavoprotein + H+ → a medium-chain (2E)-2-methyl-2-enoyl-CoA + a reduced electron-transfer flavoprotein in the cytosol. RXN-21775, encoded by (H_akashiwo_Contig1596_8_1 and H_akashiwo_Contig629_4_1) or (H_akashiwo_Contig1758_4_1) or (H_akashiwo_Contig9_45_1 and H_akashiwo_Contig1758_4_1 and H_akashiwo_Contig9_46_1).
- H2O + a medium-chain (2E)-2-methyl-2-enoyl-CoA → a medium-chain (3S)-3-hydroxy-2-methylacyl-CoA in the cytosol. RXN-21780, encoded by (H_akashiwo_Contig199_9_1 and H_akashiwo_Contig134_11_1) or (H_akashiwo_Contig1429_4_1 and H_akashiwo_Contig1429_3_1) or (H_akashiwo_Contig266_2_1) or (H_akashiwo_Contig442_6_1) or (H_akashiwo_Contig844_1_1 and H_akashiwo_Contig1429_4_1 and H_akashiwo_Contig1429_3_1) or (H_akashiwo_Contig497_6_1) or (H_akashiwo_Contig2757_5_1) or (H_akashiwo_Contig1024_5_1 and H_akashiwo_Contig511_3_1 and H_akashiwo_Contig511_4_1) or (H_akashiwo_Contig45_4_1) or (H_akashiwo_Contig3012_2_2).
- a medium-chain (3S)-3-hydroxy-2-methylacyl-CoA + NAD+ → a medium-chain 2-methyl-3-oxoacyl-CoA + NADH + H+ in the cytosol. RXN-21783, encoded by (H_akashiwo_Contig199_9_1 and H_akashiwo_Contig134_11_1) or (H_akashiwo_Contig2598_1_1) or (H_akashiwo_Contig1429_4_1 and H_akashiwo_Contig1429_3_1) or (H_akashiwo_Contig374_18_1) or (H_akashiwo_Contig844_1_1 and H_akashiwo_Contig1429_4_1 and H_akashiwo_Contig1429_3_1) or (H_akashiwo_Contig497_6_1) or (H_akashiwo_Contig109_4_1) or (H_akashiwo_Contig2325_2_1 and H_akashiwo_Contig267_11_1) or (H_akashiwo_Contig93_46_1) or (H_akashiwo_Contig357_3_1).
- a medium-chain 2-methyl-3-oxoacyl-CoA + coenzyme A → a medium-chain 2-methyl fatty acyl-CoA + propanoyl-CoA in the cytosol. RXN-21786, encoded by (H_akashiwo_Contig3050_1_1) or (H_akashiwo_Contig844_1_1 and H_akashiwo_Contig1429_4_1 and H_akashiwo_Contig1429_3_1) or (H_akashiwo_Contig199_9_1 and H_akashiwo_Contig134_11_1) or (H_akashiwo_Contig9_91_1 and H_akashiwo_Contig1436_4_1) or (H_akashiwo_Contig162_19_1) or (H_akashiwo_Contig134_2_1 and H_akashiwo_Contig1509_2_2) or (H_akashiwo_Contig1429_4_1 and H_akashiwo_Contig1429_3_1) or (H_akashiwo_Contig1509_2_1).
- a long-chain 2-methyl fatty acyl-CoA + an oxidized electron-transfer flavoprotein + H+ → a long-chain (2E)-2-methyl-2-enoyl-CoA + a reduced electron-transfer flavoprotein in the cytosol. RXN-21776, encoded by (H_akashiwo_Contig1596_8_1 and H_akashiwo_Contig629_4_1) or (H_akashiwo_Contig9_45_1 and H_akashiwo_Contig9_46_1).
- H2O + a long-chain (2E)-2-methyl-2-enoyl-CoA → a long-chain (3S)-3-hydroxy-2-methylacyl-CoA in the cytosol. RXN-21781, encoded by (H_akashiwo_Contig266_2_1) or (H_akashiwo_Contig199_9_1 and H_akashiwo_Contig134_11_1) or (H_akashiwo_Contig1429_4_1 and H_akashiwo_Contig1429_3_1) or (H_akashiwo_Contig844_1_1 and H_akashiwo_Contig1429_4_1 and H_akashiwo_Contig1429_3_1) or (H_akashiwo_Contig442_6_1) or (H_akashiwo_Contig497_6_1) or (H_akashiwo_Contig2757_5_1) or (H_akashiwo_Contig1024_5_1 and H_akashiwo_Contig511_3_1 and H_akashiwo_Contig511_4_1) or (H_akashiwo_Contig45_4_1) or (H_akashiwo_Contig3012_2_2).
- a long-chain (3S)-3-hydroxy-2-methylacyl-CoA + NAD+ → a long-chain 2-methyl-3-oxoacyl-CoA + NADH + H+ in the cytosol. RXN-21784, encoded by (H_akashiwo_Contig199_9_1 and H_akashiwo_Contig134_11_1) or (H_akashiwo_Contig1429_4_1 and H_akashiwo_Contig1429_3_1) or (H_akashiwo_Contig2598_1_1) or (H_akashiwo_Contig2325_2_1 and H_akashiwo_Contig267_11_1) or (H_akashiwo_Contig844_1_1 and H_akashiwo_Contig1429_4_1 and H_akashiwo_Contig1429_3_1) or (H_akashiwo_Contig93_46_1) or (H_akashiwo_Contig357_3_1) or (H_akashiwo_Contig374_18_1) or (H_akashiwo_Contig497_6_1) or (H_akashiwo_Contig109_4_1).
- a long-chain 2-methyl-3-oxoacyl-CoA + coenzyme A → a long-chain 2-methyl fatty acyl-CoA + propanoyl-CoA in the cytosol. RXN-21787, encoded by (H_akashiwo_Contig199_9_1 and H_akashiwo_Contig134_11_1) or (H_akashiwo_Contig162_19_1) or (H_akashiwo_Contig134_2_1 and H_akashiwo_Contig1509_2_2) or (H_akashiwo_Contig1429_4_1 and H_akashiwo_Contig1429_3_1) or (H_akashiwo_Contig844_1_1 and H_akashiwo_Contig1429_4_1 and H_akashiwo_Contig1429_3_1) or (H_akashiwo_Contig9_91_1 and H_akashiwo_Contig1436_4_1) or (H_akashiwo_Contig3050_1_1) or (H_akashiwo_Contig1509_2_1).

Genes: H_akashiwo_Contig1596_8_1, H_akashiwo_Contig629_4_1, H_akashiwo_Contig1758_4_1, H_akashiwo_Contig9_45_1, H_akashiwo_Contig9_46_1, H_akashiwo_Contig266_2_1, H_akashiwo_Contig1429_4_1, H_akashiwo_Contig1429_3_1, H_akashiwo_Contig199_9_1, H_akashiwo_Contig134_11_1, H_akashiwo_Contig844_1_1, H_akashiwo_Contig442_6_1, H_akashiwo_Contig497_6_1, H_akashiwo_Contig2757_5_1, H_akashiwo_Contig1024_5_1, H_akashiwo_Contig511_3_1, H_akashiwo_Contig511_4_1, H_akashiwo_Contig45_4_1, H_akashiwo_Contig3012_2_2, H_akashiwo_Contig2598_1_1, H_akashiwo_Contig374_18_1, H_akashiwo_Contig109_4_1, H_akashiwo_Contig2325_2_1, H_akashiwo_Contig267_11_1, H_akashiwo_Contig93_46_1, H_akashiwo_Contig357_3_1, H_akashiwo_Contig162_19_1, H_akashiwo_Contig134_2_1, H_akashiwo_Contig1509_2_2, H_akashiwo_Contig9_91_1, H_akashiwo_Contig1436_4_1, H_akashiwo_Contig3050_1_1, H_akashiwo_Contig1509_2_1

Subsystem: 2-methyl-branched fatty acid beta-oxidation